Malonyl-CoA biosynthesis in Aeromonas lusitana

Class: Lipid metabolism. Proteins placed by automatic annotation (unreviewed entries).

Sub-pathway: malonyl-CoA from acetyl-CoA
Step 1 of 1: biotin carboxylase (EC 6.3.4.14). Genes: accC (CUC44_17675, A0A2M8H599)
  N(6)-biotinyl-L-lysyl-[protein] + hydrogencarbonate + ATP = N(6)-carboxybiotinyl-L-lysyl-[protein] + ADP + phosphate + H(+) [RHEA:13501]
Step 1 of 1: acetyl-CoA carboxytransferase (EC 2.1.3.15). Genes: accD (CUC44_06200, A0A2M8HCM1), accA (CUC44_00360, A0A2M8HF45)
  N(6)-carboxybiotinyl-L-lysyl-[protein] + acetyl-CoA = N(6)-biotinyl-L-lysyl-[protein] + malonyl-CoA [RHEA:54728]
